One subsystem of AGORA2 Alistipes indistinctus YIT 12060, a genome-scale metabolic model of Alistipes indistinctus YIT 12060, version 2.01: 106 reactions and 9 genes.

- cis-dec-3-enoyl-[acyl-carrier protein] (n-C10:1) + proton + Malonyl-[acyl-carrier protein] → 3-oxo-cis-dodec-5-enoyl-[acyl-carrier protein] + acyl carrier protein + Carbon dioxide in the cytosol. 3-oxoacyl-[acyl-carrier-protein] synthase (n-C12:1) (EC 2.3.1.41), no gene assigned.
- acyl carrier protein + ATP + laurate → AMP + Dodecanoyl-ACP (n-C12:0ACP) + Diphosphate in the cytosol. acyl-[acyl-carrier-protein] synthetase  (n-C12:0) (EC 6.2.1.20), no gene assigned.
- Dodecanoyl-ACP (n-C12:0ACP) + proton + Malonyl-[acyl-carrier protein] → 3-Oxotetradecanoyl-[acyl-carrier protein] + acyl carrier protein + Carbon dioxide in the cytosol. 3-oxoacyl-[acyl-carrier-protein] synthase (n-C14:0) (EC 2.3.1.41), encoded by (g.27472.CDS.413 and g.27472.CDS.1722) or g.27472.CDS.2315.
- 3-Oxotetradecanoyl-[acyl-carrier protein] + proton + Nicotinamide adenine dinucleotide phosphate - reduced ⇌ (R)-3-Hydroxytetradecanoyl-[acyl-carrier protein] + Nicotinamide adenine dinucleotide phosphate in the cytosol. 3-oxoacyl-[acyl-carrier-protein] reductase (n-C14:0) (EC 1.1.1.100), encoded by g.27472.CDS.2032 or g.27472.CDS.1750.
- cis-dodec-5-enoyl-[acyl-carrier protein] (n-C12:1) + proton + Malonyl-[acyl-carrier protein] → 3-oxo-cis-myristol-7-eoyl-[acyl-carrier protein] + acyl carrier protein + Carbon dioxide in the cytosol. 3-oxoacyl-[acyl-carrier-protein] synthase (n-C14:1) (EC 2.3.1.41), no gene assigned.
- proton + Malonyl-[acyl-carrier protein] + cis-tetradec-7-enoyl-[acyl-carrier protein] (n-C14:1) → 3-oxo-cis-palm-9-eoyl-[acyl-carrier protein] + acyl carrier protein + Carbon dioxide in the cytosol. 3-oxoacyl-[acyl-carrier-protein] synthase (n-C16:1) (EC 2.3.1.41), no gene assigned.
- proton + cis-hexadec-9-enoyl-[acyl-carrier protein] (n-C16:1) + Malonyl-[acyl-carrier protein] → 3-oxo-cis-vacc-11-enoyl-[acyl-carrier protein] + acyl carrier protein + Carbon dioxide in the cytosol. 3-oxoacyl-[acyl-carrier-protein] synthase (n-C18:1) (EC 2.3.1.41), no gene assigned.
- 2-methylpropionyl-ACP,isobutyryl-ACP + proton + Malonyl-[acyl-carrier protein] → 4-methyl-3-oxo-pentanoyl-ACP + acyl carrier protein + Carbon dioxide in the cytosol. 2-methylpropionyl-ACPmalonyl-[acyl-carrier-protein] C-acyltransferase (decarboxylating) (EC 2.3.1.41), encoded by g.27472.CDS.413 and g.27472.CDS.1722.
- 4-methyl-3-oxo-pentanoyl-ACP + proton + Nicotinamide adenine dinucleotide phosphate - reduced ⇌ 4-methyl-3-hydroxy-pentanoyl-ACP + Nicotinamide adenine dinucleotide phosphate in the cytosol. 4-methyl-3-oxo-pentanoyl-ACPNADP+ oxidoreductase (EC 1.1.1.100), encoded by g.27472.CDS.2032 or g.27472.CDS.1750.
- 3-methylbutanoyl-ACP,isovaleryl-ACP + proton + Malonyl-[acyl-carrier protein] → 5-methyl-3-oxo-hexanoyl-ACP + acyl carrier protein + Carbon dioxide in the cytosol. 3-methylbutanoyl-ACPmalonyl-[acyl-carrier-protein] C-acyltransferase (decarboxylating) (EC 2.3.1.41), encoded by g.27472.CDS.1722 and g.27472.CDS.413.
- 5-methyl-3-oxo-hexanoyl-ACP + proton + Nicotinamide adenine dinucleotide phosphate - reduced ⇌ 5-methyl-3-hydroxy-hexanoyl-ACP + Nicotinamide adenine dinucleotide phosphate in the cytosol. 5-methyl-3-oxo-hexanoyl-ACPNADP+ oxidoreductase (EC 1.1.1.100), encoded by g.27472.CDS.1750 or g.27472.CDS.2032.
- 5-methyl-3-hydroxy-hexanoyl-ACP → 5-methyl-trans-hex-2-enoyl-ACP + Water in the cytosol. 5-methyl-3-hydroxy-hexanoyl-ACP hydro-lyase (EC 4.2.1.59), no gene assigned.
- 5-methyl-trans-hex-2-enoyl-ACP + proton + Nicotinamide adenine dinucleotide - reduced → 5-methyl-hexanoyl-ACP + Nicotinamide adenine dinucleotide in the cytosol. 5-methyl-trans-hex-2-enoyl-ACPNAD+ oxidoreductase (A-specific) (EC 1.3.1.9), encoded by g.27472.CDS.158.
- 5-methyl-hexanoyl-ACP + proton + Malonyl-[acyl-carrier protein] → 7-methyl-3-oxo-octanoyl-ACP + acyl carrier protein + Carbon dioxide in the cytosol. 5-methyl-hexanoyl-ACPmalonyl-[acyl-carrier-protein] C-acyltransferase (decarboxylating) (EC 2.3.1.41), encoded by g.27472.CDS.413 and g.27472.CDS.1722.
- 7-methyl-3-oxo-octanoyl-ACP + proton + Nicotinamide adenine dinucleotide phosphate - reduced ⇌ 7-methyl-3-hydroxy-octanoyl-ACP + Nicotinamide adenine dinucleotide phosphate in the cytosol. 7-methyl-3-oxo-octanoyl-ACPNADP+ oxidoreductase (EC 1.1.1.100), encoded by g.27472.CDS.2032 or g.27472.CDS.1750.
- 7-methyl-3-hydroxy-octanoyl-ACP → 7-methyl-trans-oct-2-enoyl-ACP + Water in the cytosol. 7-methyl-3-hydroxy-octanoyl-ACP hydro-lyase (EC 4.2.1.59), no gene assigned.
- 7-methyl-trans-oct-2-enoyl-ACP + proton + Nicotinamide adenine dinucleotide - reduced → 7-methyl-octanoyl-ACP + Nicotinamide adenine dinucleotide in the cytosol. 7-methyl-trans-oct-2-enoyl-ACPNAD+ oxidoreductase (A-specific) (EC 1.3.1.9), encoded by g.27472.CDS.158.
- 7-methyl-octanoyl-ACP + proton + Malonyl-[acyl-carrier protein] → 9-methyl-3-oxo-decanoyl-ACP + acyl carrier protein + Carbon dioxide in the cytosol. 7-methyl-octanoyl-ACPmalonyl-[acyl-carrier-protein] C-acyltransferase (decarboxylating) (EC 2.3.1.41), encoded by g.27472.CDS.413 and g.27472.CDS.1722.
- 9-methyl-3-oxo-decanoyl-ACP + proton + Nicotinamide adenine dinucleotide phosphate - reduced ⇌ 9-methyl-3-hydroxy-decanoyl-ACP + Nicotinamide adenine dinucleotide phosphate in the cytosol. 9-methyl-3-oxo-decanoyl-ACPNADP+ oxidoreductase (EC 1.1.1.100), encoded by g.27472.CDS.2032 or g.27472.CDS.1750.
- 9-methyl-3-hydroxy-decanoyl-ACP → 9-methyl-trans-dec-2-enoyl-ACP + Water in the cytosol. 9-methyl-3-hydroxy-decanoyl-ACP hydro-lyase (EC 4.2.1.59), no gene assigned.
- 9-methyl-trans-dec-2-enoyl-ACP + proton + Nicotinamide adenine dinucleotide - reduced → 9-methyl-decanoyl-ACP + Nicotinamide adenine dinucleotide in the cytosol. 9-methyl-trans-dec-2-enoyl-ACPNAD+ oxidoreductase (A-specific) (EC 1.3.1.9), encoded by g.27472.CDS.158.
- 9-methyl-decanoyl-ACP + proton + Malonyl-[acyl-carrier protein] → 11-methyl-3-oxo-dodecanoyl-ACP + acyl carrier protein + Carbon dioxide in the cytosol. 9-methyl-decanoyl-ACPmalonyl-[acyl-carrier-protein] C-acyltransferase (decarboxylating) (EC 2.3.1.41), encoded by g.27472.CDS.1722 and g.27472.CDS.413.
- 11-methyl-3-oxo-dodecanoyl-ACP + proton + Nicotinamide adenine dinucleotide phosphate - reduced ⇌ 11-methyl-3-hydroxy-dodecanoyl-ACP + Nicotinamide adenine dinucleotide phosphate in the cytosol. 11-methyl-3-oxo-dodecanoyl-ACPNADP+ oxidoreductase (EC 1.1.1.100), encoded by g.27472.CDS.2032 or g.27472.CDS.1750.
- 11-methyl-3-hydroxy-dodecanoyl-ACP → 11-methyl-trans-dodec-2-enoyl-ACP + Water in the cytosol. 11-methyl-3-hydroxy-dodecanoyl-ACP hydro-lyase (EC 4.2.1.59), no gene assigned.
- 11-methyl-trans-dodec-2-enoyl-ACP + proton + Nicotinamide adenine dinucleotide - reduced → 11-methyl-dodecanoyl-ACP + Nicotinamide adenine dinucleotide in the cytosol. 11-methyl-trans-dodec-2-enoyl-ACPNAD+ oxidoreductase (A-specific) (EC 1.3.1.9), encoded by g.27472.CDS.158.
- 11-methyl-dodecanoyl-ACP + proton + Malonyl-[acyl-carrier protein] → 13-methyl-3-oxo-tetra-decanoyl-ACP + acyl carrier protein + Carbon dioxide in the cytosol. 11-methyl-dodecanoyl-ACPmalonyl-[acyl-carrier-protein] C-acyltransferase (decarboxylating) (EC 2.3.1.41), encoded by g.27472.CDS.1722 and g.27472.CDS.413.
- 13-methyl-3-oxo-tetra-decanoyl-ACP + proton + Nicotinamide adenine dinucleotide phosphate - reduced ⇌ 13-methyl-3-hydroxy-tetra-decanoyl-ACP + Nicotinamide adenine dinucleotide phosphate in the cytosol. 13-methyl-3-oxo-tetra-decanoyl-ACPNADP+ oxidoreductase (EC 1.1.1.100), encoded by g.27472.CDS.2032 or g.27472.CDS.1750.
- 13-methyl-3-hydroxy-tetra-decanoyl-ACP → 13-methyl-trans-tetra-dec-2-enoyl-ACP + Water in the cytosol. 13-methyl-3-hydroxy-tetra-decanoyl-ACP hydro-lyase (EC 4.2.1.59), no gene assigned.
- 13-methyl-trans-tetra-dec-2-enoyl-ACP + proton + Nicotinamide adenine dinucleotide - reduced → 13-methyl-tetra-decanoyl-ACP + Nicotinamide adenine dinucleotide in the cytosol. 13-methyl-trans-tetra-dec-2-enoyl-ACPNAD+ oxidoreductase (A-specific) (EC 1.3.1.9), encoded by g.27472.CDS.158.
- 13-methyl-tetra-decanoyl-ACP + proton + Malonyl-[acyl-carrier protein] → 15-methyl-3-oxo-hexa-decanoyl-ACP + acyl carrier protein + Carbon dioxide in the cytosol. 13-methyl-tetra-decanoyl-ACPmalonyl-[acyl-carrier-protein] C-acyltransferase (decarboxylating) (EC 2.3.1.41), encoded by g.27472.CDS.1722 and g.27472.CDS.413.
- 15-methyl-3-oxo-hexa-decanoyl-ACP + proton + Nicotinamide adenine dinucleotide phosphate - reduced ⇌ 15-methyl-3-hydroxy-hexa-decanoyl-ACP + Nicotinamide adenine dinucleotide phosphate in the cytosol. 15-methyl-3-oxo-hexa-decanoyl-ACPNADP+ oxidoreductase (EC 1.1.1.100), encoded by g.27472.CDS.2032 or g.27472.CDS.1750.
- 15-methyl-3-hydroxy-hexa-decanoyl-ACP → 15-methyl-trans-hexa-dec-2-enoyl-ACP + Water in the cytosol. 15-methyl-3-hydroxy-hexa-decanoyl-ACP hydro-lyase (EC 4.2.1.59), no gene assigned.
- 15-methyl-trans-hexa-dec-2-enoyl-ACP + proton + Nicotinamide adenine dinucleotide - reduced → 15-methyl-hexa-decanoyl-ACP + Nicotinamide adenine dinucleotide in the cytosol. 15-methyl-trans-hexa-dec-2-enoyl-ACPNAD+ oxidoreductase (A-specific) (EC 1.3.1.9), encoded by g.27472.CDS.158.
- 2-methylbutanoyl-ACP,2-methylbutyryl-ACP + proton + Malonyl-[acyl-carrier protein] → 4-methyl-3-oxo-hexanoyl-ACP + acyl carrier protein + Carbon dioxide in the cytosol. 4-methyl-3-oxo-hexanoyl-ACPmalonyl-[acyl-carrier-protein] C-acyltransferase (decarboxylating) (EC 2.3.1.41), encoded by g.27472.CDS.1722 and g.27472.CDS.413.
- 4-methyl-3-oxo-hexanoyl-ACP + proton + Nicotinamide adenine dinucleotide phosphate - reduced ⇌ 4-methyl-3-hydroxy-hexanoyl-ACP + Nicotinamide adenine dinucleotide phosphate in the cytosol. 4-methyl-3-oxo-hexanoyl-ACPNADP+ oxidoreductase (EC 1.1.1.100), encoded by g.27472.CDS.1750 or g.27472.CDS.2032.
- 4-methyl-3-hydroxy-hexanoyl-ACP → 4-methyl-trans-hex-2-enoyl-ACP + Water in the cytosol. 4-methyl-3-hydroxy-hexanoyl-ACP hydro-lyase (EC 4.2.1.59), no gene assigned.
- 4-methyl-trans-hex-2-enoyl-ACP + proton + Nicotinamide adenine dinucleotide - reduced → 4-methyl-hexanoyl-ACP + Nicotinamide adenine dinucleotide in the cytosol. 4-methyl-trans-hex-2-enoyl-ACPNAD+ oxidoreductase (A-specific) (EC 1.3.1.9), encoded by g.27472.CDS.158.
- 4-methyl-hexanoyl-ACP + proton + Malonyl-[acyl-carrier protein] → 6-methyl-3-oxo-octanoyl-ACP + acyl carrier protein + Carbon dioxide in the cytosol. 4-methyl-hexanoyl-ACPmalonyl-[acyl-carrier-protein] C-acyltransferase (decarboxylating) (EC 2.3.1.41), encoded by g.27472.CDS.1722 and g.27472.CDS.413.
- 6-methyl-3-oxo-octanoyl-ACP + proton + Nicotinamide adenine dinucleotide phosphate - reduced ⇌ 6-methyl-3-hydroxy-octanoyl-ACP + Nicotinamide adenine dinucleotide phosphate in the cytosol. 6-methyl-3-oxo-octanoyl-ACPNADP+ oxidoreductase (EC 1.1.1.100), encoded by g.27472.CDS.2032 or g.27472.CDS.1750.
- 6-methyl-3-hydroxy-octanoyl-ACP → 6-methyl-trans-oct-2-enoyl-ACP + Water in the cytosol. 6-methyl-3-hydroxy-octanoyl-ACP hydro-lyase (EC 4.2.1.59), no gene assigned.
- 6-methyl-trans-oct-2-enoyl-ACP + proton + Nicotinamide adenine dinucleotide - reduced → 6-methyl-octanoyl-ACP + Nicotinamide adenine dinucleotide in the cytosol. 6-methyl-trans-oct-2-enoyl-ACPNAD+ oxidoreductase (A-specific) (EC 1.3.1.9), encoded by g.27472.CDS.158.
- 6-methyl-octanoyl-ACP + proton + Malonyl-[acyl-carrier protein] → 8-methyl-3-oxo-decanoyl-ACP + acyl carrier protein + Carbon dioxide in the cytosol. 6-methyl-octanoyl-ACPmalonyl-[acyl-carrier-protein] C-acyltransferase (decarboxylating) (EC 2.3.1.41), encoded by g.27472.CDS.413 and g.27472.CDS.1722.
- 8-methyl-3-oxo-decanoyl-ACP + proton + Nicotinamide adenine dinucleotide phosphate - reduced ⇌ 8-methyl-3-hydroxy-decanoyl-ACP + Nicotinamide adenine dinucleotide phosphate in the cytosol. 8-methyl-3-oxo-decanoyl-ACPNADP+ oxidoreductase (EC 1.1.1.100), encoded by g.27472.CDS.1750 or g.27472.CDS.2032.
- 8-methyl-3-hydroxy-decanoyl-ACP → 8-methyl-trans-dec-2-enoyl-ACP + Water in the cytosol. 8-methyl-3-hydroxy-decanoyl-ACP hydro-lyase (EC 4.2.1.59), no gene assigned.
- 8-methyl-trans-dec-2-enoyl-ACP + proton + Nicotinamide adenine dinucleotide - reduced → 8-methyl-decanoyl-ACP + Nicotinamide adenine dinucleotide in the cytosol. 8-methyl-trans-dec-2-enoyl-ACPNAD+ oxidoreductase (A-specific) (EC 1.3.1.9), encoded by g.27472.CDS.158.
- 8-methyl-decanoyl-ACP + proton + Malonyl-[acyl-carrier protein] → 10-methyl-3-oxo-dodecanoyl-ACP + acyl carrier protein + Carbon dioxide in the cytosol. 8-methyl-decanoyl-ACPmalonyl-[acyl-carrier-protein] C-acyltransferase (decarboxylating) (EC 2.3.1.41), encoded by g.27472.CDS.413 and g.27472.CDS.1722.
- 10-methyl-3-oxo-dodecanoyl-ACP + proton + Nicotinamide adenine dinucleotide phosphate - reduced ⇌ 10-methyl-3-hydroxy-dodecanoyl-ACP + Nicotinamide adenine dinucleotide phosphate in the cytosol. 10-methyl-3-oxo-dodecanoyl-ACPNADP+ oxidoreductase (EC 1.1.1.100), encoded by g.27472.CDS.2032 or g.27472.CDS.1750.
- 10-methyl-3-hydroxy-dodecanoyl-ACP → 10-methyl-trans-dodec-2-enoyl-ACP + Water in the cytosol. 10-methyl-3-hydroxy-dodecanoyl-ACP hydro-lyase (EC 4.2.1.59), no gene assigned.
- 10-methyl-trans-dodec-2-enoyl-ACP + proton + Nicotinamide adenine dinucleotide - reduced → 10-methyl-dodecanoyl-ACP + Nicotinamide adenine dinucleotide in the cytosol. 10-methyl-trans-dodec-2-enoyl-ACPNAD+ oxidoreductase (A-specific) (EC 1.3.1.9), encoded by g.27472.CDS.158.
- 10-methyl-dodecanoyl-ACP + proton + Malonyl-[acyl-carrier protein] → 12-methyl-3-oxo-tetra-decanoyl-ACP + acyl carrier protein + Carbon dioxide in the cytosol. 10-methyl-dodecanoyl-ACPmalonyl-[acyl-carrier-protein] C-acyltransferase (decarboxylating) (EC 2.3.1.41), encoded by g.27472.CDS.1722 and g.27472.CDS.413.
- 12-methyl-3-oxo-tetra-decanoyl-ACP + proton + Nicotinamide adenine dinucleotide phosphate - reduced ⇌ 12-methyl-3-hydroxy-tetra-decanoyl-ACP + Nicotinamide adenine dinucleotide phosphate in the cytosol. 12-methyl-3-oxo-tetra-decanoyl-ACPNADP+ oxidoreductase (EC 1.1.1.100), encoded by g.27472.CDS.2032 or g.27472.CDS.1750.
- 12-methyl-3-hydroxy-tetra-decanoyl-ACP → 12-methyl-trans-tetra-dec-2-enoyl-ACP + Water in the cytosol. 12-methyl-3-hydroxy-tetra-decanoyl-ACP hydro-lyase (EC 4.2.1.59), no gene assigned.
- 12-methyl-trans-tetra-dec-2-enoyl-ACP + proton + Nicotinamide adenine dinucleotide - reduced → 12-methyl-tetra-decanoyl-ACP + Nicotinamide adenine dinucleotide in the cytosol. 12-methyl-trans-tetra-dec-2-enoyl-ACPNAD+ oxidoreductase (A-specific) (EC 1.3.1.9), encoded by g.27472.CDS.158.
- 12-methyl-tetra-decanoyl-ACP + proton + Malonyl-[acyl-carrier protein] → 14-methyl-3-oxo-hexa-decanoyl-ACP + acyl carrier protein + Carbon dioxide in the cytosol. 12-methyl-tetra-decanoyl-ACPmalonyl-[acyl-carrier-protein] C-acyltransferase (decarboxylating) (EC 2.3.1.41), encoded by g.27472.CDS.413 and g.27472.CDS.1722.
- 14-methyl-3-oxo-hexa-decanoyl-ACP + proton + Nicotinamide adenine dinucleotide phosphate - reduced ⇌ 14-methyl-3-hydroxy-hexa-decanoyl-ACP + Nicotinamide adenine dinucleotide phosphate in the cytosol. 14-methyl-3-oxo-hexa-decanoyl-ACPNADP+ oxidoreductase (EC 1.1.1.100), encoded by g.27472.CDS.2032 or g.27472.CDS.1750.
- 14-methyl-3-hydroxy-hexa-decanoyl-ACP → 14-methyl-trans-hexa-dec-2-enoyl-ACP + Water in the cytosol. 14-methyl-3-hydroxy-hexa-decanoyl-ACP hydro-lyase (EC 4.2.1.59), no gene assigned.
- 14-methyl-trans-hexa-dec-2-enoyl-ACP + proton + Nicotinamide adenine dinucleotide - reduced → 14-methyl-hexa-decanoyl-ACP + Nicotinamide adenine dinucleotide in the cytosol. 14-methyl-trans-hexa-dec-2-enoyl-ACPNAD+ oxidoreductase (A-specific) (EC 1.3.1.9), encoded by g.27472.CDS.158.
- proton + Nicotinamide adenine dinucleotide - reduced + trans-Dec-2-enoyl-[acyl-carrier protein] → Decanoyl-ACP (n-C10:0ACP) + Nicotinamide adenine dinucleotide in the cytosol. enoyl-[acyl-carrier-protein] reductase (NADH) (n-C10:0) (EC 1.3.1.9), encoded by g.27472.CDS.158.
- Decanoyl-ACP (n-C10:0ACP) + proton + Malonyl-[acyl-carrier protein] → 3-Oxododecanoyl-[acyl-carrier protein] + acyl carrier protein + Carbon dioxide in the cytosol. 3-oxoacyl-[acyl-carrier-protein] synthase (n-C12:0) (EC 2.3.1.41), encoded by (g.27472.CDS.1722 and g.27472.CDS.413) or g.27472.CDS.2315.
- 3-Oxododecanoyl-[acyl-carrier protein] + proton + Nicotinamide adenine dinucleotide phosphate - reduced ⇌ (R)-3-Hydroxydodecanoyl-[acyl-carrier protein] + Nicotinamide adenine dinucleotide phosphate in the cytosol. 3-oxoacyl-[acyl-carrier-protein] reductase (n-C12:0) (EC 1.1.1.100), encoded by g.27472.CDS.1750 or g.27472.CDS.2032.
- 10-methyl-trans-undec-2-enoyl-ACP + proton + Nicotinamide adenine dinucleotide - reduced → 10-methyl-undecanoyl-ACP + Nicotinamide adenine dinucleotide in the cytosol. 10-methyl-trans-undec-2-enoyl-ACPNAD+ oxidoreductase (A-specific) (EC 1.3.1.9), encoded by g.27472.CDS.158.
- 10-methyl-undecanoyl-ACP + proton + Malonyl-[acyl-carrier protein] → 12-methyl-3-oxo-tridecanoyl-ACP + acyl carrier protein + Carbon dioxide in the cytosol. 10-methyl-undecanoyl-ACPmalonyl-[acyl-carrier-protein] C-acyltransferase (decarboxylating) (EC 2.3.1.41), encoded by g.27472.CDS.413 and g.27472.CDS.1722.
- 12-methyl-3-oxo-tridecanoyl-ACP + proton + Nicotinamide adenine dinucleotide phosphate - reduced ⇌ 12-methyl-3-hydroxy-tridecanoyl-ACP + Nicotinamide adenine dinucleotide phosphate in the cytosol. 12-methyl-3-oxo-tridecanoyl-ACPNADP+ oxidoreductase (EC 1.1.1.100), encoded by g.27472.CDS.1750 or g.27472.CDS.2032.
- proton + Nicotinamide adenine dinucleotide - reduced + trans-Dodec-2-enoyl-[acyl-carrier protein] → Dodecanoyl-ACP (n-C12:0ACP) + Nicotinamide adenine dinucleotide in the cytosol. enoyl-[acyl-carrier-protein] reductase (NADH) (n-C12:0) (EC 1.3.1.9), encoded by g.27472.CDS.158.
- 12-methyl-trans-tridec-2-enoyl-ACP + proton + Nicotinamide adenine dinucleotide - reduced → 12-methyl-tridecanoyl-ACP + Nicotinamide adenine dinucleotide in the cytosol. 12-methyl-trans-tridec-2-enoyl-ACPNAD+ oxidoreductase (A-specific) (EC 1.3.1.9), encoded by g.27472.CDS.158.
- 12-methyl-tridecanoyl-ACP + proton + Malonyl-[acyl-carrier protein] → 14-methyl-3-oxo-pentadecanoyl-ACP + acyl carrier protein + Carbon dioxide in the cytosol. 12-methyl-tridecanoyl-ACPmalonyl-[acyl-carrier-protein] C-acyltransferase (decarboxylating) (EC 2.3.1.41), encoded by g.27472.CDS.1722 and g.27472.CDS.413.
- 14-methyl-3-oxo-pentadecanoyl-ACP + proton + Nicotinamide adenine dinucleotide phosphate - reduced ⇌ 14-methyl-3-hydroxy-pentadecanoyl-ACP + Nicotinamide adenine dinucleotide phosphate in the cytosol. 14-methyl-3-oxo-pentadecanoyl-ACPNADP+ oxidoreductase (EC 1.1.1.100), encoded by g.27472.CDS.2032 or g.27472.CDS.1750.
- proton + Nicotinamide adenine dinucleotide - reduced + trans-Tetradec-2-enoyl-[acyl-carrier protein] → Myristoyl-ACP (n-C14:0ACP) + Nicotinamide adenine dinucleotide in the cytosol. enoyl-[acyl-carrier-protein] reductase (NADH) (n-C14:0) (EC 1.3.1.9), encoded by g.27472.CDS.158.
- proton + Malonyl-[acyl-carrier protein] + Myristoyl-ACP (n-C14:0ACP) → 3-Oxohexadecanoyl-[acyl-carrier protein] + acyl carrier protein + Carbon dioxide in the cytosol. 3-oxoacyl-[acyl-carrier-protein] synthase (n-C16:0) (EC 2.3.1.41), encoded by (g.27472.CDS.1722 and g.27472.CDS.413) or g.27472.CDS.2315.
- 3-Oxohexadecanoyl-[acyl-carrier protein] + proton + Nicotinamide adenine dinucleotide phosphate - reduced ⇌ R-3-hydroxypalmitoyl-[acyl-carrier protein] + Nicotinamide adenine dinucleotide phosphate in the cytosol. 3-oxoacyl-[acyl-carrier-protein] reductase (n-C16:0) (EC 1.1.1.100), encoded by g.27472.CDS.1750 or g.27472.CDS.2032.
- 14-methyl-trans-pentadec-2-enoyl-ACP + proton + Nicotinamide adenine dinucleotide - reduced → 14-methyl-pentadecanoyl-ACP + Nicotinamide adenine dinucleotide in the cytosol. 14-methyl-trans-pentadec-2-enoyl-ACPNAD+ oxidoreductase (A-specific) (EC 1.3.1.9), encoded by g.27472.CDS.158.
- proton + Nicotinamide adenine dinucleotide - reduced + trans-Hexadec-2-enoyl-[acyl-carrier protein] → Nicotinamide adenine dinucleotide + Palmitoyl-ACP (n-C16:0ACP) in the cytosol. enoyl-[acyl-carrier-protein] reductase (NADH) (n-C16:0) (EC 1.3.1.9), encoded by g.27472.CDS.158.
- proton + Malonyl-[acyl-carrier protein] + Palmitoyl-ACP (n-C16:0ACP) → 3-Oxooctadecanoyl-[acyl-carrier protein] + acyl carrier protein + Carbon dioxide in the cytosol. 3-oxoacyl-[acyl-carrier-protein] synthase (n-C18:0) (EC 2.3.1.41), encoded by g.27472.CDS.1722 and g.27472.CDS.413.
- 3-Oxooctadecanoyl-[acyl-carrier protein] + proton + Nicotinamide adenine dinucleotide phosphate - reduced ⇌ (R)-3-Hydroxyoctadecanoyl-[acyl-carrier protein] + Nicotinamide adenine dinucleotide phosphate in the cytosol. 3-oxoacyl-[acyl-carrier-protein] reductase (n-C18:0) (EC 1.1.1.100), encoded by g.27472.CDS.2032 or g.27472.CDS.1750.
- proton + Nicotinamide adenine dinucleotide - reduced + trans-octadec-2-enoyl-[acyl-carrier protein] → Nicotinamide adenine dinucleotide + Octadecanoyl-ACP (n-C18:0ACP) in the cytosol. enoyl-[acyl-carrier-protein] reductase (NADH) (n-C18:0) (EC 1.3.1.9), encoded by g.27472.CDS.158.
- But-2-enoyl-[acyl-carrier protein] + proton + Nicotinamide adenine dinucleotide - reduced → Butyryl-ACP (n-C4:0ACP) + Nicotinamide adenine dinucleotide in the cytosol. enoyl-[acyl-carrier-protein] reductase (NADH) (n-C4:0) (EC 1.3.1.9), encoded by g.27472.CDS.158.
- Butyryl-ACP (n-C4:0ACP) + proton + Malonyl-[acyl-carrier protein] → 3-Oxohexanoyl-[acyl-carrier protein] + acyl carrier protein + Carbon dioxide in the cytosol. 3-oxoacyl-[acyl-carrier-protein] synthase (n-C6:0) (EC 2.3.1.41), encoded by (g.27472.CDS.413 and g.27472.CDS.1722) or g.27472.CDS.2315.
- 3-Oxohexanoyl-[acyl-carrier protein] + proton + Nicotinamide adenine dinucleotide phosphate - reduced ⇌ (R)-3-Hydroxyhexanoyl-[acyl-carrier protein] + Nicotinamide adenine dinucleotide phosphate in the cytosol. 3-oxoacyl-[acyl-carrier-protein] reductase (n-C6:0) (EC 1.1.1.100), encoded by g.27472.CDS.2032 or g.27472.CDS.1750.
- 4-methyl-trans-pent-2-enoyl-ACP + proton + Nicotinamide adenine dinucleotide - reduced → 4-methyl-pentanoyl-ACP + Nicotinamide adenine dinucleotide in the cytosol. 4-methyl-trans-pent-2-enoyl-ACPNAD+ oxidoreductase (A-specific) (EC 1.3.1.9), encoded by g.27472.CDS.158.
- 4-methyl-pentanoyl-ACP + proton + Malonyl-[acyl-carrier protein] → 6-methyl-3-oxo-heptanoyl-ACP + acyl carrier protein + Carbon dioxide in the cytosol. 4-methyl-pentanoyl-ACPmalonyl-[acyl-carrier-protein] C-acyltransferase (decarboxylating) (EC 2.3.1.41), encoded by g.27472.CDS.413 and g.27472.CDS.1722.
- 6-methyl-3-oxo-heptanoyl-ACP + proton + Nicotinamide adenine dinucleotide phosphate - reduced ⇌ 6-methyl-3-hydroxy-heptanoyl-ACP + Nicotinamide adenine dinucleotide phosphate in the cytosol. 6-methyl-3-oxo-heptanoyl-ACPNADP+ oxidoreductase (EC 1.1.1.100), encoded by g.27472.CDS.1750 or g.27472.CDS.2032.
- proton + Nicotinamide adenine dinucleotide - reduced + trans-Hex-2-enoyl-[acyl-carrier protein] → Hexanoyl-ACP (n-C6:0ACP) + Nicotinamide adenine dinucleotide in the cytosol. enoyl-[acyl-carrier-protein] reductase (NADH) (n-C6:0) (EC 1.3.1.9), encoded by g.27472.CDS.158.
- proton + Hexanoyl-ACP (n-C6:0ACP) + Malonyl-[acyl-carrier protein] → 3-Oxooctanoyl-[acyl-carrier protein] + acyl carrier protein + Carbon dioxide in the cytosol. 3-oxoacyl-[acyl-carrier-protein] synthase (n-C8:0) (EC 2.3.1.41), encoded by (g.27472.CDS.1722 and g.27472.CDS.413) or g.27472.CDS.2315.
- 3-Oxooctanoyl-[acyl-carrier protein] + proton + Nicotinamide adenine dinucleotide phosphate - reduced ⇌ (R)-3-Hydroxyoctanoyl-[acyl-carrier protein] + Nicotinamide adenine dinucleotide phosphate in the cytosol. 3-oxoacyl-[acyl-carrier-protein] reductase (n-C8:0) (EC 1.1.1.100), encoded by g.27472.CDS.2032 or g.27472.CDS.1750.
- 6-methyl-trans-hept-2-enoyl-ACP + proton + Nicotinamide adenine dinucleotide - reduced → 6-methyl-heptanoyl-ACP + Nicotinamide adenine dinucleotide in the cytosol. 6-methyl-trans-hept-2-enoyl-ACPNAD+ oxidoreductase (A-specific) (EC 1.3.1.9), encoded by g.27472.CDS.158.
- 6-methyl-heptanoyl-ACP + proton + Malonyl-[acyl-carrier protein] → 8-methyl-3-oxo-nonanoyl-ACP + acyl carrier protein + Carbon dioxide in the cytosol. 6-methyl-heptanoyl-ACPmalonyl-[acyl-carrier-protein] C-acyltransferase (decarboxylating) (EC 2.3.1.41), encoded by g.27472.CDS.1722 and g.27472.CDS.413.
- 8-methyl-3-oxo-nonanoyl-ACP + proton + Nicotinamide adenine dinucleotide phosphate - reduced ⇌ 8-methyl-3-hydroxy-nonanoyl-ACP + Nicotinamide adenine dinucleotide phosphate in the cytosol. 8-methyl-3-oxo-nonanoyl-ACPNADP+ oxidoreductase (EC 1.1.1.100), encoded by g.27472.CDS.1750 or g.27472.CDS.2032.
- proton + Nicotinamide adenine dinucleotide - reduced + trans-Oct-2-enoyl-[acyl-carrier protein] → Nicotinamide adenine dinucleotide + Octanoyl-ACP (n-C8:0ACP) in the cytosol. enoyl-[acyl-carrier-protein] reductase (NADH) (n-C8:0) (EC 1.3.1.9), encoded by g.27472.CDS.158.
- proton + Malonyl-[acyl-carrier protein] + Octanoyl-ACP (n-C8:0ACP) → 3-Oxodecanoyl-[acyl-carrier protein] + acyl carrier protein + Carbon dioxide in the cytosol. 3-oxoacyl-[acyl-carrier-protein] synthase (n-C10:0) (EC 2.3.1.41), encoded by (g.27472.CDS.1722 and g.27472.CDS.413) or g.27472.CDS.2315.
- 3-Oxodecanoyl-[acyl-carrier protein] + proton + Nicotinamide adenine dinucleotide phosphate - reduced ⇌ (R)-3-Hydroxydecanoyl-[acyl-carrier protein] + Nicotinamide adenine dinucleotide phosphate in the cytosol. 3-oxoacyl-[acyl-carrier-protein] reductase (n-C10:0) (EC 1.1.1.100), encoded by g.27472.CDS.2032 or g.27472.CDS.1750.
- 8-methyl-trans-non-2-enoyl-ACP + proton + Nicotinamide adenine dinucleotide - reduced → 8-methyl-nonanoyl-ACP + Nicotinamide adenine dinucleotide in the cytosol. 8-methyl-trans-non-2-enoyl-ACPNAD+ oxidoreductase (A-specific) (EC 1.3.1.9), encoded by g.27472.CDS.158.
- 8-methyl-nonanoyl-ACP + proton + Malonyl-[acyl-carrier protein] → 10-methyl-3-oxo-undecanoyl-ACP + acyl carrier protein + Carbon dioxide in the cytosol. 8-methyl-nonanoyl-ACPmalonyl-[acyl-carrier-protein] C-acyltransferase (decarboxylating) (EC 2.3.1.41), encoded by g.27472.CDS.413 and g.27472.CDS.1722.
- 10-methyl-3-oxo-undecanoyl-ACP + proton + Nicotinamide adenine dinucleotide phosphate - reduced ⇌ 10-methyl-3-hydroxy-undecanoyl-ACP + Nicotinamide adenine dinucleotide phosphate in the cytosol. 10-methyl-3-oxo-undecanoyl-ACPNADP+ oxidoreductase (EC 1.1.1.100), encoded by g.27472.CDS.2032 or g.27472.CDS.1750.
- ATP + Coenzyme A + tetradecanoate (n-C14:0) ⇌ AMP + Diphosphate + Tetradecanoyl-CoA (n-C14:0CoA) in the cytosol. fatty-acid--CoA ligase (tetradecanoate), encoded by g.27472.CDS.1727 or g.27472.CDS.1829 or g.27472.CDS.1538.
- ATP + Coenzyme A + Hexadecanoate (n-C16:0) → AMP + Palmitoyl-CoA (n-C16:0CoA) + Diphosphate in the cytosol. C160 Fatty Acid Activation (EC 6.2.1.3), encoded by g.27472.CDS.1538 or g.27472.CDS.1727 or g.27472.CDS.1829.
- ATP + Coenzyme A + Hexadecenoate (n-C16:1) ⇌ AMP + Hexadecenoyl-CoA (n-C16:1CoA) + Diphosphate in the cytosol. Fatty-Acid- Coenzyme A Ligase (Hexadecenoate), encoded by g.27472.CDS.1727 or g.27472.CDS.1829 or g.27472.CDS.1538.
- ATP + Coenzyme A + octadecanoate (n-C18:0) → AMP + Diphosphate + Stearoyl-CoA (n-C18:0CoA) in the cytosol. C180 Fatty Acid Activation (EC 6.2.1.3), encoded by g.27472.CDS.1538 or g.27472.CDS.1727 or g.27472.CDS.1829.
- ATP + Coenzyme A + octadecenoate (n-C18:1) → AMP + Octadecenoyl-CoA (n-C18:1CoA) + Diphosphate in the cytosol. C181 Fatty Acid Activation (EC 6.2.1.3), encoded by g.27472.CDS.1727 or g.27472.CDS.1829 or g.27472.CDS.1538.
- ATP + Coenzyme A + Fatty acid (Anteiso-C15:0) ⇌ fa4coa,Anteiso-C15:0 CoA Anteisopentadecanoyl-CoA + AMP + Diphosphate in the cytosol. fatty-acid--CoA ligase (ANTEISO15) (EC 6.2.1.3), encoded by g.27472.CDS.1829 or g.27472.CDS.1727 or g.27472.CDS.1538.
- ATP + Coenzyme A + Fatty acid (Anteiso-C17:0) ⇌ fa12coa,Anteiso-C17:0 CoA Anteisoheptadecanoyl-CoA + AMP + Diphosphate in the cytosol. fatty-acid--CoA ligase (ANTEISO17) (EC 6.2.1.3), encoded by g.27472.CDS.1538 or g.27472.CDS.1829 or g.27472.CDS.1727.
- ATP + Coenzyme A + Fatty acid (Iso-C14:0) ⇌ AMP + fa1coa,Iso-C14:0 CoA Isotetradecanoyl-CoA + Diphosphate in the cytosol. fatty-acid--CoA ligase (ISO14) (EC 6.2.1.3), encoded by g.27472.CDS.1538 or g.27472.CDS.1829 or g.27472.CDS.1727.
- ATP + Coenzyme A + Fatty acid (Iso-C15:0) ⇌ AMP + fa3coa,Iso-C15:0 CoA Isopentadecanoyl-CoA + Diphosphate in the cytosol. fatty-acid--CoA ligase (ISO15) (EC 6.2.1.3), encoded by g.27472.CDS.1829 or g.27472.CDS.1727 or g.27472.CDS.1538.
- ATP + Coenzyme A + Fatty acid (iso-C16:0) ⇌ AMP + fa6coa,Iso-C16:0 CoA Isohexadecanoyl-CoA + Diphosphate in the cytosol. fatty-acid--CoA ligase (ISO16) (EC 6.2.1.3), encoded by g.27472.CDS.1538 or g.27472.CDS.1829 or g.27472.CDS.1727.
- ATP + Coenzyme A + Fatty acid (Iso-C17:0) ⇌ AMP + fa11coa, Iso-C17:0 CoA Isoheptadecanoyl-CoA + Diphosphate in the cytosol. fatty-acid--CoA ligase (ISO17) (EC 6.2.1.3), encoded by g.27472.CDS.1727 or g.27472.CDS.1829 or g.27472.CDS.1538.
- Acetyl-ACP + proton + Malonyl-[acyl-carrier protein] → acyl carrier protein + Acetoacetyl-ACP + Carbon dioxide in the cytosol. beta-ketoacyl-ACP synthase (EC 2.3.1.41), encoded by (g.27472.CDS.413 and g.27472.CDS.1722) or g.27472.CDS.2315.
- Acetoacetyl-ACP + proton + Nicotinamide adenine dinucleotide phosphate - reduced ⇌ (3R)-3-Hydroxyacyl-[acyl-carrier protein] + Nicotinamide adenine dinucleotide phosphate in the cytosol. 3-oxoacyl-[acyl-carrier-protein] reductase (n-C4:0) (EC 1.1.1.100), encoded by g.27472.CDS.2032 or g.27472.CDS.1750.

Subsystem: Fatty acid synthesis